Organism: Solanum tuberosum
Source: MapMan bin assignment (PLAZA 5.0)

Sn-glycerol-3-phosphate acyltransferase (2):
- LOC102598882 (glycerol-3-phosphate 2-O-acyltransferase 4)
- LOC102603688 (glycerol-3-phosphate 2-O-acyltransferase 6)

Sn-glycerol-3-phosphate acyltransferase (2):
LOC102598078, PGSC0003DMG400006342

MapMan bin: Cell wall organisation > cutin and suberin > cuticular lipid formation > monoacylglyceryl ester monomer biosynthesis
Identifier: 21.9.1.5
Parent bin: Cell wall organisation > cutin and suberin > cuticular lipid formation
Child terms with annotated genes: Cell wall organisation > cutin and suberin > cuticular lipid formation > monoacylglyceryl ester monomer biosynthesis > cutin sn-glycerol-3-phosphate acyltransferase (2); Cell wall organisation > cutin and suberin > cuticular lipid formation > monoacylglyceryl ester monomer biosynthesis > suberin sn-glycerol-3-phosphate acyltransferase (2)
